A KEGG organism pathway
Organism: Cheilinus undulatus (humphead wrasse) (Eukaryotes > Animals > Fishes > other Teleostei)
Projected from a reference pathway through KEGG orthologs, so not all of it need apply to this organism.

## Reaction sequence 1
(1) Glycine => 5-Aminolevulinate. Succinyl-CoA + Glycine <=> 5-Aminolevulinate + CoA + CO2 (R00830, EC 2.3.1.37). Catalysed by 5-aminolevulinate synthase: alas1 (121507466), alas2 (121517763), 121518228.
(2) 5-Aminolevulinate => Porphobilinogen. 2 5-Aminolevulinate <=> Porphobilinogen + 2 H2O (R00036, EC 4.2.1.24). Catalysed by porphobilinogen synthase: alad (121525270).
(3) Porphobilinogen => Hydroxymethylbilane. 4 Porphobilinogen + H2O <=> Hydroxymethylbilane + 4 Ammonia (R00084, EC 2.5.1.61). Catalysed by hydroxymethylbilane synthase: 121515296.
(4) Hydroxymethylbilane => Uroporphyrinogen III. Hydroxymethylbilane <=> Uroporphyrinogen III + H2O (R03165, EC 4.2.1.75). Catalysed by uroporphyrinogen-III synthase: uros (121528223).
(5) Uroporphyrinogen III => Coproporphyrinogen III. Uroporphyrinogen III <=> Coproporphyrinogen III + 4 CO2 (R03197, EC 4.1.1.37). Catalysed by uroporphyrinogen decarboxylase: urod (121520636).
(6) Coproporphyrinogen III => Protoporphyrinogen IX. Coproporphyrinogen III + Oxygen <=> Protoporphyrinogen IX + 2 CO2 + 2 H2O (R03220, EC 1.3.3.3). Catalysed by coproporphyrinogen III oxidase: cpox (121512806).
(7) Protoporphyrinogen IX => Protoporphyrin. Protoporphyrinogen IX + 3 Oxygen <=> Protoporphyrin + 3 Hydrogen peroxide (R03222, EC 1.3.3.4). Catalysed by protoporphyrinogen/coproporphyrinogen III oxidase: ppox (121513000).
(8) Protoporphyrin => Heme. Protoporphyrin + Fe2+ <=> Heme + 2 H+ (R00310, EC 4.98.1.1). Catalysed by protoporphyrin/coproporphyrin ferrochelatase: fech (121525041).

## Reaction sequence 2 (genes listed for only part of it)
(1) L-Glutamyl-tRNA(Glu) => (S)-4-Amino-5-oxopentanoate. Reaction R04109. No gene is listed for this step.
(2) (S)-4-Amino-5-oxopentanoate => 5-Aminolevulinate. Reaction R02272. No gene is listed for this step.
(3) 5-Aminolevulinate => Porphobilinogen. Reaction R00036 (alad), as in step 2 of reaction sequence 1.
(4) Porphobilinogen => Hydroxymethylbilane. Reaction R00084 (121515296), as in step 3 of reaction sequence 1.
(5) Hydroxymethylbilane => Uroporphyrinogen III. Reaction R03165 (uros), as in step 4 of reaction sequence 1.
(6) Uroporphyrinogen III => Coproporphyrinogen III. Reaction R03197 (urod), as in step 5 of reaction sequence 1.
(7) Coproporphyrinogen III => Coproporphyrin III. Coproporphyrinogen III + 3 Oxygen <=> Coproporphyrin III + 3 Hydrogen peroxide (R04178, EC 1.3.3.15). Catalysed by protoporphyrinogen/coproporphyrinogen III oxidase: ppox.
(8) Coproporphyrin III => Fe-coproporphyrin III. Fe-coproporphyrin III + 2 H+ <=> Coproporphyrin III + Fe2+ (R11329, EC 4.99.1.9). Catalysed by protoporphyrin/coproporphyrin ferrochelatase: fech.
(9) Fe-coproporphyrin III => Heme. Reaction R11522. No gene is listed for this step.

## Further reactions
- L-Glutamate => L-Glutamyl-tRNA(Glu). tRNA(Glu) + L-Glutamate + ATP <=> L-Glutamyl-tRNA(Glu) + Diphosphate + AMP (R05578, EC 6.1.1.17). Catalysed by glutamyl-tRNA synthetase: ears2 (121507921); bifunctional glutamyl/prolyl-tRNA synthetase: eprs1 (121526930).
- Cob(II)yrinate a,c diamide => Adenosyl cobyrinate a,c diamide. 2 ATP + 2 Cob(II)yrinate a,c diamide + [Reduced NADPH---hemoprotein reductase] <=> 2 Triphosphate + 2 Adenosyl cobyrinate a,c diamide + [Oxidized NADPH---hemoprotein reductase] (R12184, EC 2.5.1.17). Catalysed by cob(I)alamin adenosyltransferase: mmab (121510506).
- Cob(I)yrinate a,c diamide => Adenosyl cobyrinate a,c diamide. Cob(I)yrinate a,c diamide + ATP <=> Adenosyl cobyrinate a,c diamide + Triphosphate (R05220, EC 2.5.1.17). Catalysed by cob(I)alamin adenosyltransferase: mmab.
- Uroporphyrinogen I => Coproporphyrinogen I. Uroporphyrinogen I <=> Coproporphyrinogen I + 4 CO2 (R04972, EC 4.1.1.37). Catalysed by uroporphyrinogen decarboxylase: urod.
- Heme <=> Biliverdin + Fe2+. Heme + 3 [Reduced NADPH---hemoprotein reductase] + 3 Oxygen <=> Biliverdin + CO + Fe2+ + 3 [Oxidized NADPH---hemoprotein reductase] + 3 H2O (R00311, EC 1.14.14.18). Catalysed by heme oxygenase 1: 121508506, hmox1a (121529147); heme oxygenase 2: hmox2b (121503487), hmox2a (121507955).
- Fe2+ => Fe3+. Oxygen + 4 Fe2+ + 4 H+ <=> 4 Fe3+ + 2 H2O (R00078, EC 1.16.3.1). Catalysed by ferritin heavy chain: 121503503, 121508471, fth1b (121515776), zgc:56095 (121528137); ceruloplasmin: cp (121511793); hephaestin: 121518570; frataxin: fxn (121510161).
- Biliverdin => Bilirubin. Bilirubin + NAD+ <=> Biliverdin + NADH + H+ (R02391, EC 1.3.1.24). Catalysed by biliverdin reductase: blvra (121520165); biliverdin reductase / flavin reductase: blvrb (121526977).
- Bilirubin => Bilirubin beta-diglucuronide. 2 UDP-glucuronate + Bilirubin <=> 2 UDP + Bilirubin beta-diglucuronide (R02389, EC 2.4.1.17). Catalysed by glucuronosyltransferase: 121503770, 121504587, ugt5g1 (121504724), 121508039, 121508047, 121508057, 121508065, 121509296, 121509364, 121509365, 121509366, 121509583, 121509729, 121509734, 121509755, 121509977, 121510959, 121514803, 121518411, 121518516, 121518988, 121519715, 121520083, 121520295, 121520323, 121520324, 121522610, 121528286.
- Bilirubin beta-diglucuronide => D-Urobilinogen. Bilirubin beta-diglucuronide + 2 H2O + 3 Reduced acceptor <=> D-Urobilinogen + 2 D-Glucuronate + 3 Acceptor (R04979, EC 3.2.1.31). Catalysed by beta-glucuronidase: gusb (121519324).
- Biliverdin => Bilirubin. Bilirubin + NADP+ <=> Biliverdin + NADPH + H+ (R02393, EC 1.3.1.24). Catalysed by biliverdin reductase: blvra; biliverdin reductase / flavin reductase: blvrb.
- Heme => Cytochrome c. Cytochrome c <=> Apocytochrome c + Heme (R02480, EC 4.4.1.17). Catalysed by cytochrome c heme-lyase: 121527351.
- Heme => Heme O. Heme + H2O + trans,trans-Farnesyl diphosphate <=> Heme O + Diphosphate (R07411, EC 2.5.1.141). Catalysed by heme o synthase: cox10 (121528313).
- Heme O => Heme A. Heme O + H2O + 2 Acceptor <=> Heme A + 2 Reduced acceptor (R07412, EC 1.17.99.9). Catalysed by heme a synthase: cox15 (121511055).
- Cob(I)alamin => Cobamide coenzyme. ATP + Cob(I)alamin <=> Triphosphate + Cobamide coenzyme (R01492, EC 2.5.1.17). Catalysed by cob(I)alamin adenosyltransferase: mmab.
- Cobinamide => Adenosyl cobinamide. ATP + Cobinamide <=> Triphosphate + Adenosyl cobinamide (R07268, EC 2.5.1.17). Catalysed by cob(I)alamin adenosyltransferase: mmab.

Name of this pathway: Porphyrin metabolism - Cheilinus undulatus (humphead wrasse)
KEGG pathway cud00860
Class: Metabolism > Metabolism of cofactors and vitamins

Porphyrins are a group of chemical compounds with the backbone ring structure consisting of four linked pyrrole units. Metal complexes of porphyrins, as well as those of corrinoids with the one-carbon shorter ring structure, play important biological roles. They include iron-containing heme, magnesium-containing chlorophyll, nickel-containing coenzyme F430 and cobalt-containing cobamide (such as vitamin B12 coenzyme) as shown in this map.

## Modules complete in this genome
- Heme biosynthesis, animals and fungi, glycine => heme (M00868)
